Organism: Manihot esculenta
Source: MapMan bin assignment (MapMan store resource 540)

Genes assigned to this bin (1):
- LOC110600832 (anaphase-promoting complex subunit 6)

MapMan bin: Cell division > cell cycle organisation > metaphase to anaphase transition > Anaphase-Promoting Complex/Cyclosome (APC/C)-dependent ubiquitination > APC/C E3 ubiquitin protein ligase complex > arc lamp subcomplex > component APC6
Identifier: 13.2.4.1.1.2.2
Parent bin: Cell division > cell cycle organisation > metaphase to anaphase transition > Anaphase-Promoting Complex/Cyclosome (APC/C)-dependent ubiquitination > APC/C E3 ubiquitin protein ligase complex > arc lamp subcomplex
